Ascorbate and aldarate metabolism - Sus scrofa (pig)
KEGG pathway ssc00053
Organism: Sus scrofa (pig) (Eukaryotes > Animals > Mammals > Artiodactyla)
Projected from a reference pathway through KEGG orthologs, so not all of it need apply to this organism.
Class: Metabolism > Carbohydrate metabolism

## Ascorbate biosynthesis, animals, glucose-1P => ascorbate (module M00129, complete in this genome)
1) D-Glucose 1-phosphate => UDP-glucose. UTP + D-Glucose 1-phosphate <=> Diphosphate + UDP-glucose (R00289, EC 2.7.7.9). Catalysed by UTP--glucose-1-phosphate uridylyltransferase: UGP2 (397040).
2) UDP-glucose => UDP-glucuronate. UDP-glucose + H2O + 2 NAD+ <=> UDP-glucuronate + 2 NADH + 2 H+ (R00286, EC 1.1.1.22). Catalysed by UDPglucose 6-dehydrogenase: UGDH (100627727).
3) UDP-glucuronate <=> beta-D-Glucuronoside. UDP-glucuronate + ROH <=> UDP + beta-D-Glucuronoside (R01383, EC 2.4.1.17). Catalysed by glucuronosyltransferase: UGT1A6 (100152603), UGT2B31 (100514063), 100515222, 100515394, 100515741, 100516628, 100623255, 100623504, 100624700, 100624788, 100624891, 110262116.
4) beta-D-Glucuronoside => D-Glucuronate. H2O + beta-D-Glucuronoside <=> D-Glucuronate + Alcohol (R01478, EC 3.2.1.31). Catalysed by beta-glucuronidase: GUSB (100144519); klotho: KL (100519728).
5) D-Glucuronate <=> L-Gulonate. L-Gulonate + NADP+ <=> D-Glucuronate + NADPH + H+ (R01481, EC 1.1.1.2). Catalysed by alcohol dehydrogenase (NADP+): AKR1A1 (396924).
6) L-Gulonate <=> L-Gulono-1,4-lactone. L-Gulono-1,4-lactone + H2O <=> L-Gulonate (R02933, EC 3.1.1.17). Catalysed by gluconolactonase: RGN (768107).
7) L-Gulono-1,4-lactone => Ascorbate. L-Gulono-1,4-lactone + Oxygen <=> L-xylo-Hexulonolactone + Hydrogen peroxide (R03184, EC 1.1.3.8). Catalysed by L-gulonolactone oxidase: GULO (396759). Then: Ascorbate <=> L-xylo-Hexulonolactone (R00647). Non-enzymatic. Alternatively: L-Gulono-1,4-lactone + Oxygen <=> Ascorbate + Hydrogen peroxide (R10053, EC 1.1.3.8). Catalysed by L-gulonolactone oxidase: GULO.

## Further reactions
- myo-Inositol => D-Glucuronate. myo-Inositol + Oxygen <=> D-Glucuronate + H2O (R01184, EC 1.13.99.1). Catalysed by inositol oxygenase: MIOX (397189).
- L-Galactose => L-Galactono-1,4-lactone. L-Galactose + NAD+ <=> L-Galactono-1,4-lactone + NADH + H+ (R07675, EC 1.1.1.122). Catalysed by D-threo-aldose 1-dehydrogenase: HSD17B14 (100523496).
- UDP-glucuronate => D-Glucuronate. UDP-glucuronate + H2O <=> UDP + D-Glucuronate (R08615, EC 2.4.1.17). Catalysed by glucuronosyltransferase: UGT1A6, UGT2B31, 100515222, 100515394, 100515741, 100516628, 100623255, 100623504, 100624700, 100624788, 100624891, 110262116.
- D-Glucuronolactone <=> D-Glucarate. D-Glucuronolactone + NAD+ + 2 H2O <=> D-Glucarate + NADH + H+ (R02957, EC 1.2.1.3). Catalysed by aldehyde dehydrogenase (NAD+): ALDH1B1 (100156278), ALDH3A2 (100525303), ALDH2 (733685); aldehyde dehydrogenase family 9 member A1: ALDH9A1 (100153809); aldehyde dehydrogenase family 7 member A1: ALDH7A1 (106504110).
- 2,5-Dioxopentanoate <=> 2-Oxoglutarate. 2,5-Dioxopentanoate + NADP+ + H2O <=> 2-Oxoglutarate + NADPH + H+ (R00264, EC 1.2.1.3). Catalysed by aldehyde dehydrogenase (NAD+): ALDH1B1, ALDH3A2, ALDH2.

## Modules complete in this genome
- Ascorbate biosynthesis, animals, glucose-1P => ascorbate (M00129)
